MapMan bin: Carbohydrate metabolism > fermentation > lactic acid fermentation > L-lactate dehydrogenase
Species: Actinidia chinensis
Database: MapMan bin assignment (PLAZA 5.0)
Identifier: 3.11.2.1
Parent bin: Carbohydrate metabolism > fermentation > lactic acid fermentation

Genes assigned to this bin (2):
- Actinidia02117
- Actinidia14440
